Coenzyme metabolism > iron-sulfur cluster assembly machinery > plastidial SUF system > transfer phase
Lotus japonicus, MapMan bin assignment (PLAZA 5.0)

Identifier: 7.11.1.2
Parent bin: Coenzyme metabolism > iron-sulfur cluster assembly machinery > plastidial SUF system
Child terms with annotated genes: Coenzyme metabolism > iron-sulfur cluster assembly machinery > plastidial SUF system > transfer phase > scaffold protein (SUF-A) (1); Coenzyme metabolism > iron-sulfur cluster assembly machinery > plastidial SUF system > transfer phase > scaffold protein (NFU1/2/3) (3); Coenzyme metabolism > iron-sulfur cluster assembly machinery > plastidial SUF system > transfer phase > scaffold protein (HCF101) (1); Coenzyme metabolism > iron-sulfur cluster assembly machinery > plastidial SUF system > transfer phase > assembly factor (IBA57) (1); Coenzyme metabolism > iron-sulfur cluster assembly machinery > plastidial SUF system > transfer phase > redox-dependent regulator (BolA4) (1); Coenzyme metabolism > iron-sulfur cluster assembly machinery > plastidial SUF system > transfer phase > redox-dependent regulator (BolA2) (1)

Coenzyme metabolism > iron-sulfur cluster assembly machinery > plastidial SUF system > transfer phase > scaffold protein (SUF-A) (1):
Lj4g0027809

Coenzyme metabolism > iron-sulfur cluster assembly machinery > plastidial SUF system > transfer phase > scaffold protein (NFU1/2/3) (3):
Lj1g0022661, Lj6g0011770, Lj6g0014097

Coenzyme metabolism > iron-sulfur cluster assembly machinery > plastidial SUF system > transfer phase > scaffold protein (HCF101) (1):
Lj2g0016022

Coenzyme metabolism > iron-sulfur cluster assembly machinery > plastidial SUF system > transfer phase > assembly factor (IBA57) (1):
- Lj4g0002387

Coenzyme metabolism > iron-sulfur cluster assembly machinery > plastidial SUF system > transfer phase > redox-dependent regulator (BolA4) (1):
Lj6g0024347

Coenzyme metabolism > iron-sulfur cluster assembly machinery > plastidial SUF system > transfer phase > redox-dependent regulator (BolA2) (1):
Lj4g0006915
